2596942.3 (emmamglass/ProbioticsAndWomensHealth): Pantothenate and CoA biosynthesis
Organism: Enorma shizhengliae
13 reactions and 13 genes.
The model file names no subsystems; reactions are grouped by the subsystem or pathway that their identifiers have in BiGG, VMH, KEGG or MetaCyc, so a group may be only a fragment of its pathway.
Gene identifiers with a prefix, such as pcat:Pcatena_04840, appear to be sequence matches in KEGG and can belong to other species.

1. (R)-Pantoate:NADP+ 2-oxidoreductase (rxn37906_c), EC 1.1.1.169
   Pantoate + NADP <=> 2-Dehydropantoate + NADPH + H+  (cytosol)
   Genes: pcat:Pcatena_04840 or sdz:Asd1617_00381

2. CoA:apo-[acyl-carrier-protein] pantetheinephosphotransferase (rxn06023_c), EC 2.7.8.-, 2.7.8.7
   apo-ACP + CoA <=> Adenosine 3-5-bisphosphate + ACP  (cytosol)
   Genes: caer:CSV91_06880

3. ATP:pantothenate 4'-phosphotransferase (rxn02128_c), EC 2.7.1.33, 2.7.1.34
   Pantetheine + ATP <=> Phosphopantetheine + ADP + H+  (cytosol)
   Genes: caer:CSV91_07990 or caer:CSV91_05745

4. Pantetheine-Phosphate Adenylyltransferase (rxn32643_c), EC 2.7.7.3
   Phosphopantetheine + ATP => PPi + Dephospho-CoA  (cytosol)
   Genes: caer:CSV91_02305

5. Dephospho-Coa Kinase (rxn33067_c), EC 2.7.1.24
   Dephospho-CoA + ATP => ADP + CoA + H+  (cytosol)
   Genes: caer:CSV91_00765

6. Dephospho-CoA nucleotidohydrolase (rxn02176_c), EC 3.6.1.9
   H2O + Dephospho-CoA <=> AMP + 2 H+ + Phosphopantetheine  (cytosol)
   Genes: roo:G5S37_30000

7. ATP:pantothenate 4'-phosphotransferase (rxn12510_c), EC 2.7.1.33
   PAN + ATP <=> ADP + H+ + 4-phosphopantothenate  (cytosol)
   Genes: caer:CSV91_07990 or caer:CSV91_05745

8. (R)-4'-Phosphopantothenate:L-Cysteine Ligase (rxn09177_c), EC 6.3.2.5
   4-phosphopantothenate + CTP + L-Cysteine => PPi + CMP + 2 H+ + (R)-4'-Phosphopantothenoyl-L-cysteine  (cytosol)
   Genes: caer:CSV91_03070

9. N-[(R)-4'-Phosphopantothenoyl]-L-cysteine carboxy-lyase (rxn02341_c), EC 4.1.1.36
   (R)-4'-Phosphopantothenoyl-L-cysteine + H+ => CO2 + Phosphopantetheine  (cytosol)
   Genes: caer:CSV91_03070

10. ATP:pantothenate 4'-phosphotransferase (rxn03047_c), EC 2.7.1.33
   N-Pantothenoylcysteine + ATP <=> ADP + H+ + (R)-4'-Phosphopantothenoyl-L-cysteine  (cytosol)
   Genes: caer:CSV91_07990 or caer:CSV91_05745

11. Acetolactate Synthase (rxn33164_c), EC 2.2.1.6
   2 Pyruvate + H+ => CO2 + ALCTT  (cytosol)
   Genes: eyy:EGYY_18330 or ele:Elen_1876

12. 2,3-Dihydroxy-3-Methylbutanoate:Nadp+ Oxidoreductase (Isomerizing) (rxn33637_c), EC 1.1.1.86
   ALCTT + NADPH + H+ <=> 2,3-Dihydroxy-isovalerate + NADP  (cytosol)
   Genes: aeq:AEQU_1128

13. 2,3-Dihydroxy-3-methylbutanoate hydro-lyase (rxn32553_c), EC 4.2.1.9
   2,3-Dihydroxy-isovalerate => H2O + 3-Methyl-2-oxobutanoate  (cytosol)
   Genes: ccu:Ccur_08860